Pathway: ABC transporters - Xanthomonas campestris pv. campestris ATCC 33913
KEGG pathway xcc02010
Organism: Xanthomonas campestris pv. campestris ATCC 33913 (Prokaryotes > Bacteria > other Gammaproteobacteria > Xanthomonas)
Genes are placed on KEGG's reference pathway by orthology. The organism may not use every step.
Class: Environmental Information Processing > Membrane transport

Interactions and regulation (reference wiring, genes placed by orthology)
* Key: -> activation, -| inhibition, => induced expression, =| repressed expression, --- binding, -+- dissociation, ..> indirect effect, -/- lost interaction, ... state change.
* Sulfate/Thiosulfate is linked to the complex of cysA + cysW + cysU (relation type not given)
* Orthophosphate is linked to the complex of pstB + pstA + pstC + pstS/phoX (relation type not given)
* Lipopolysaccharide is linked to the complex of wzt + wzm (relation type not given)
* Alkanesulfonate is linked to the complex of nrtCD + nrtB + XCC0774 [ssuA] (relation type not given)
* Sodium cation is linked to the complex of natA + natB (relation type not given)
* Fe3+ is linked to afuA (relation type not given)
* Molybdate is linked to the complex of modC + modB + modA (relation type not given)
* Lipoprotein is linked to the complex of ycfV + lolC (relation type not given)
* Putrescine is linked to the complex of potI + potG + potF + potH (relation type not given)
* Lipopolysaccharide is linked to the complex of yhbG + XCC0651 [lptG] + XCC0650 [lptF] (relation type not given)
* Heme is linked to the complex of ccmA + cycW + ccmC/cycZ (relation type not given)
* Maltose/Maltodextrin is linked to ugpC (relation type not given)
* Betaine/Choline/L-Proline is linked to the complex of yehX + yehZ (relation type not given)
* Galactose oligosaccharide/Cyclomaltodextrin/Maltodextrin is linked to ugpC (relation type not given)
* Melibiose/Raffinose/Isomaltotriose is linked to ugpC (relation type not given)
* Mannitol/D-Sorbitol is linked to ugpC (relation type not given)
* D-Methionine is linked to the complex of abc + yaeE + XCC3628 [metQ] (relation type not given)
* Sucrose/Maltose/alpha,alpha-Trehalose is linked to ugpC (relation type not given)
* Cellobiose is linked to ugpC (relation type not given)
* alpha-1,5-L-Arabinobiose/alpha-1,5-L-Arabinotriose/alpha-1,5-L-Arabinotetraose is linked to ugpC (relation type not given)
* Chitobiose is linked to ugpC (relation type not given)
* Phospholipid is linked to the complex of yrbF + yrbE + yrbC + yrbD/XCC0633 [mlaD] + XCC4211 [mlaB] (relation type not given)
* D-Glucose/D-Mannose is linked to ugpC (relation type not given)

Genes
* sbp (XCC0940): ABC transporter sulfate binding protein [K23163]
* cysU (XCC0941): ABC transporter sulfate permease [K02046]
* cysW (XCC0942): ABC transporter sulfate permease [K02047]
* cysA (XCC0943): sulfate ABC transporter ATP-binding protein [K02045; EC 7.3.2.3]
* XCC0774: ABC transporter substrate binding protein [K15553]
* nrtB (XCC0772): permease [K15554]
* nrtCD (XCC0773): ABC transporter ATP-binding component [K15555; EC 7.6.2.14]
* modA (XCC3200): molybdate-binding periplasmic protein [K02020]
* modB (XCC3201): molybdate transport permease protein [K02018]
* modC (XCC3202): ATP-binding component of molybdate transport [K02017; EC 7.3.2.5]
* afuA (XCC3350): periplasmic iron-binding protein [K02012]
* potF (XCC2344): periplasmic putrescine-binding protein; permease protein [K11073]
* potI (XCC2338): putrescine transport protein; permease [K11074]
* potH (XCC2339): polyamine transport protein [K11075]
* potG (XCC2340): ATP-binding component of putrescine transport system [K11076; EC 7.6.2.16]
* yehZ (XCC0165): ABC transporter amino acid permease [K05845, K05846]
* yehX (XCC0164): ABC transporter ATP-binding protein [K05847; EC 7.6.2.9]
* ugpC (XCC2135): sugar ABC transporter ATP-binding protein [K10112; EC 7.5.2.-]
* yrbC (XCC4210): toluene tolerance protein [K07323]
* XCC0633: conserved hypothetical protein [K02067]
* yrbD (XCC4209): toluene tolerance protein [K02067]
* yrbE (XCC0635): ABC transporter permease [K02066]
* yrbE (XCC4208): toluene tolerance protein [K02066]
* XCC4211: conserved hypothetical protein [K07122]
* yrbF (XCC0634): ABC transporter ATP-binding protein [K02065]
* yrbF (XCC4207): toluene tolerance protein [K02065]
* pstS (XCC1527): ABC transporter phosphate binding protein [K02040]
* phoX (XCC1528): phosphate binding protein [K02040]
* pstC (XCC1526): ABC transporter phosphate permease [K02037]
* pstA (XCC1525): ABC transporter phosphate permease [K02038]
* pstB (XCC1524): phosphate ABC transporter ATP-binding protein [K02036; EC 7.3.2.1]
* XCC3628: outer membrane protein [K02073]
* yaeE (XCC3629): ABC transporter permease [K02072]
* abc (XCC3630): ABC transporter ATP-binding protein [K02071]
* wzm (XCC0600): membrane subunit of LPS efflux transporter [K09690]
* wzt (XCC0601): ATP binding component of ABC-transporter [K09691; EC 7.5.2.14]
* natB (XCC3968): ABC transporter sodium permease [K09696]
* natA (XCC3969): sodium ABC transporter ATP-binding protein [K09697; EC 7.2.2.4]
* lolC (XCC2126): lipoprotein releasing system transmembrane protein [K09808]
* ycfV (XCC2125): ABC transporter ATP-binding protein [K09810; EC 7.6.2.-]
* XCC1661: conserved hypothetical protein [K02196]
* XCC2222: conserved hypothetical protein [K02196]
* ccmC (XCC1662): heme exporter protein C/cytochrome C-type biogenesis protein [K02195]
* cycZ (XCC2221): ABC transporter heme permease [K02195]
* cycW (XCC2220): ABC transporter heme permease [K02194]
* ccmA (XCC2219): heme ABC transporter ATP-binding protein [K02193; EC 7.6.2.5]
* XCC0650: conserved hypothetical protein [K07091]
* XCC0651: conserved hypothetical protein [K11720]
* yhbG (XCC2801): ABC transporter ATP-binding protein [K06861; EC 7.5.2.5]
* ftsX (XCC3774): cell division protein [K09811]
* ftsE (XCC3775): ABC transporter ATP-binding protein [K09812]
* msbA (XCC2120): ABC transporter ATP-binding protein [K11085; EC 7.5.2.6]
* bapA (XCC2633): ABC transporter ATP-binding protein [K18893]
* cydC (XCC2230): ABC transporter ATP-binding protein [K16012]
* strW (XCC2231): transport protein [K16013]
